MAP kinase activation

Organism: Caenorhabditis elegans
Source: Reactome R-CEL-450294; GO: stress-activated MAPK cascade (GO:0051403)

Inferred computationally, by protein orthology, from the curated human pathway; names of forms and residue numbers follow that pathway's proteins.

Parent pathway: MyD88 cascade initiated on plasma membrane; Toll Like Receptor 3 (TLR3) Cascade; TRAF6 mediated induction of NFkB and MAP kinases upon TLR7/8 or 9 activation; MyD88:MAL(TIRAP) cascade initiated on plasma membrane; TRIF (TICAM1)-mediated TLR4 signaling; Interleukin-17 signaling
Child pathways:
- JNK (c-Jun kinases) phosphorylation and activation mediated by activated human TAK1
- activated TAK1 mediates p38 MAPK activation
- MAPK targets/ Nuclear events mediated by MAP kinases

References, PMID: 11861597, 11242034, 19196711, 17637696

Genes (sub-pathways included) (28): C49C3.10, F28C10.3, Y51B9A.9, atf-7, crh-1, fos-1, jkk-1, jnk-1, kgb-1, kgb-2, lip-1, mak-1, mak-2, mek-1, mkk-4, mpk-1, mpk-2, pmk-1, pmk-2, pmk-3, rskn-1, rskn-2, sek-1, sek-3, sek-4, sek-5, strd-1, zip-11